A KEGG organism pathway
Organism: Belliella baltica (Prokaryotes > Bacteria > Bacteroidota > Belliella)
Projected from a reference pathway through KEGG orthologs, so not all of it need apply to this organism.

[Interactions and regulation (reference wiring, genes placed by orthology)]
* Belba_1416 [acrA]/Belba_3547 [acrA]/Belba_2774 [acrA] binds Belba_1417 [acrB].
* The complex of Belba_1416 [acrA]/Belba_3547 [acrA]/Belba_2774 [acrA] + Belba_1417 [acrB] binds Belba_2117 [tolC]/Belba_1418 [tolC]/Belba_2776 [tolC].
* Belba_3719 [lpxA] activates KDO2-lipid A.

[Genes]
* Belba_2087: N-acetylmuramoyl-L-alanine amidase [K01448; EC 3.5.1.28]
* Belba_1743: trypsin-like serine protease with C-terminal PDZ domain [K04771; EC 3.4.21.107]
* Belba_3752: trypsin-like serine protease with C-terminal PDZ domain [K04771; EC 3.4.21.107]
* Belba_1416: RND family efflux transporter, MFP subunit [K03585]
* Belba_3547: RND family efflux transporter, MFP subunit [K03585]
* Belba_2774: RND family efflux transporter, MFP subunit [K03585]
* Belba_1417: cation/multidrug efflux pump [K18138]
* Belba_2117: outer membrane protein [K12340]
* Belba_1418: outer membrane protein [K12340]
* Belba_2776: outer membrane protein [K12340]
* Belba_3719: acyl-(acyl-carrier-protein)--UDP-N-acetylglucosamine O-acyltransferase [K00677; EC 2.3.1.129]

This pathway is Cationic antimicrobial peptide (CAMP) resistance - Belliella baltica.
KEGG pathway bbd01503
Class: Human Diseases > Drug resistance: antimicrobial
